# Ubiquinone and other terpenoid-quinone biosynthesis - Methanosarcina flavescens
KEGG pathway mfz00130
Organism: Methanosarcina flavescens (Prokaryotes > Archaea > Methanobacteriota > Methanosarcina)
Projected from a reference pathway through KEGG orthologs, so not all of it need apply to this organism.
Class: Metabolism > Metabolism of cofactors and vitamins

## Reactions
2,3-Dimethyl-5-phytylquinol <=> gamma-Tocopherol (R07502, EC 5.5.1.24). Catalysed by tocopherol cyclase: AOB57_000120.
2-Methyl-6-phytylquinol <=> delta-Tocopherol (R07503, EC 5.5.1.24). Catalysed by tocopherol cyclase: AOB57_000120.
6-Geranylgeranyl-2,3-dimethylbenzene-1,4-diol => gamma-Tocotrienol. gamma-Tocotrienol <=> 6-Geranylgeranyl-2,3-dimethylbenzene-1,4-diol (R10624, EC 5.5.1.24). Catalysed by tocopherol cyclase: AOB57_000120.
6-Geranylgeranyl-2-methylbenzene-1,4-diol => delta-Tocotrienol. delta-Tocotrienol <=> 6-Geranylgeranyl-2-methylbenzene-1,4-diol (R10623, EC 5.5.1.24). Catalysed by tocopherol cyclase: AOB57_000120.
4-Hydroxy-3-polyprenylbenzoate => 2-Polyprenylphenol. 2-Polyprenylphenol + CO2 <=> 4-Hydroxy-3-polyprenylbenzoate (R04985, EC 4.1.1.98). Catalysed by flavin prenyltransferase: AOB57_005960.
Phylloquinone => Phylloquinol. Phylloquinone + NADH + H+ <=> Phylloquinol + NAD+ (R03816, EC 1.6.5.2). Catalysed by NAD(P)H dehydrogenase (quinone): AOB57_009315; NAD(P)H dehydrogenase (quinone): wrbA (AOB57_003010).
Menaquinone => Menaquinol. Menaquinone + H+ + NADH <=> Menaquinol + NAD+ (R02964, EC 1.6.5.2). Catalysed by NAD(P)H dehydrogenase (quinone): AOB57_009315; NAD(P)H dehydrogenase (quinone): wrbA.
